MapMan bin: Photosynthesis > photophosphorylation > photosystem I > LHC-I complex > component LHCa3
Species: Helianthus annuus
Database: MapMan bin assignment (PLAZA 5.0)
Identifier: 1.1.4.1.3
Parent bin: Photosynthesis > photophosphorylation > photosystem I > LHC-I complex

Genes assigned to this bin (2):
- HanXRQChr15g0492411
- HanXRQChr11g0329811
